Organism: Beta vulgaris subsp. vulgaris
Source: MapMan bin assignment (MapMan store resource 534)

Genes assigned to this bin (8):
bv1_019700_yzuj bv3_049470_nias bv5_104140_hfow bv6_128450_onnj bv7_160040_kepw bv7_170030_eqzo bv_000250_ipex bv_000980_ejkk

MapMan bin: RNA biosynthesis > transcriptional regulation > GRF-GIF transcription factor complex > component GRF
Identifier: 15.5.50.1
Parent bin: RNA biosynthesis > transcriptional regulation > GRF-GIF transcription factor complex
